# Taurine and hypotaurine metabolism - Streptomyces coelicolor
KEGG pathway sco00430
Organism: Streptomyces coelicolor (Prokaryotes > Bacteria > Actinomycetota > Streptomyces)
Genes are placed on KEGG's reference pathway by orthology. The organism may not use every step.
Class: Metabolism > Metabolism of other amino acids

Phosphate acetyltransferase-acetate kinase pathway, acetyl-CoA => acetate (module M00579, complete in this genome)
1. Acetyl-CoA <=> Acetyl phosphate. Acetyl-CoA + Orthophosphate <=> CoA + Acetyl phosphate (R00230, EC 2.3.1.8). Catalysed by phosphate acetyltransferase: SC8F4.29c (SCO5425).
2. Acetyl phosphate <=> Acetate. ATP + Acetate <=> ADP + Acetyl phosphate (R00315, EC 2.7.2.1). Catalysed by acetate kinase: SC8F4.28c (SCO5424).

Further reactions
L-Cysteate => Taurine. L-Cysteate <=> Taurine + CO2 (R01682, EC 4.1.1.15). Catalysed by glutamate decarboxylase: SCE9.23 (SCO3416).
2-Oxoglutarate + Taurine => L-Glutamate + Sulfoacetaldehyde. Taurine + 2-Oxoglutarate <=> Sulfoacetaldehyde + L-Glutamate (R01684, EC 2.6.1.55). Catalysed by taurine---2-oxoglutarate transaminase: SC66T3.33 (SCO3622).
L-Glutamate => 2-Oxoglutarate. L-Glutamate + NAD+ + H2O <=> 2-Oxoglutarate + Ammonia + NADH + H+ (R00243, EC 1.4.1.2). Catalysed by glutamate dehydrogenase: SCE99.06c (SCO2999).
Taurine => 5-L-Glutamyl-taurine. (5-L-Glutamyl)-peptide + Taurine <=> Peptide + 5-L-Glutamyl-taurine (R01687, EC 2.3.2.2). Catalysed by gamma-glutamyltranspeptidase / glutathione hydrolase: SC7H1.15 (SCO5945), SC3C8.26 (SCO6407), SC9B5.11 (SCO6444).
Taurine => Aminoacetaldehyde + Sulfite. Taurine + 2-Oxoglutarate + Oxygen <=> Sulfite + Aminoacetaldehyde + Succinate + CO2 (R05320, EC 1.14.11.17). Catalysed by taurine dioxygenase: SCBAC17A6.40c (SCO7507).
L-Alanine <=> Pyruvate. L-Alanine + NAD+ + H2O <=> Pyruvate + Ammonia + NADH + H+ (R00396, EC 1.4.1.1). Catalysed by alanine dehydrogenase: SCI51.13c (SCO1773).
3-Sulfino-L-alanine => Hypotaurine. 3-Sulfino-L-alanine <=> Hypotaurine + CO2 (R02466, EC 4.1.1.15). Catalysed by glutamate decarboxylase: SCE9.23.

Modules complete in this genome
Phosphate acetyltransferase-acetate kinase pathway, acetyl-CoA => acetate (M00579)
